# Xrcc6
Organism: Rattus norvegicus (translated from human by orthology)
Modification: phosphorylation
Evidence: text mining, prediction, high-throughput screens or automatic expansion of pathway diagrams; not curated as such by hand; the effect may be indirect

Proteins and sites reported downstream:
- Trim28: Ser824 [REACH; PMID 35031618]